Organism: Medicago truncatula
Source: MapMan bin assignment (PLAZA 5.0)

Subunit alpha (1):
Medtr4g070040

Subunit beta (2):
Medtr5g077610, Medtr4g112680

MapMan bin: Protein biosynthesis > aminoacyl-tRNA synthetase activities > phenylalanine-tRNA ligase heterodimer
Identifier: 17.2.16
Parent bin: Protein biosynthesis > aminoacyl-tRNA synthetase activities
Child terms with annotated genes: Protein biosynthesis > aminoacyl-tRNA synthetase activities > phenylalanine-tRNA ligase heterodimer > subunit alpha (1); Protein biosynthesis > aminoacyl-tRNA synthetase activities > phenylalanine-tRNA ligase heterodimer > subunit beta (2)
